3-deoxy-D-manno-octulosonate biosynthesis in Commensalibacter melissae

Class: Carbohydrate biosynthesis. Proteins placed by automatic annotation (unreviewed entries).

Sub-pathway: 3-deoxy-D-manno-octulosonate from D-ribulose 5-phosphate
Step 2 of 3: 3-deoxy-8-phosphooctulonate synthase (EC 2.5.1.55). Genes: kdsA (DK869_00395, A0A318ND86)
  D-arabinose 5-phosphate + phosphoenolpyruvate + H2O = 3-deoxy-alpha-D-manno-2-octulosonate-8-phosphate + phosphate [RHEA:14053]
